Organism: Durio zibethinus
Source: MapMan bin assignment (PLAZA 5.0)

Subgroup 1 (125):
Duzib041G0115, Duzib052G0199, Duzib052G0265, Duzib052G0744, Duzib052G0759, Duzib052G1191, Duzib052G1253, Duzib068G0141, Duzib068G0235, Duzib068G0460, Duzib068G0786, Duzib068G0862, Duzib068G1066, Duzib068G1095, Duzib068G1255, Duzib084G0085, Duzib084G0258, Duzib084G0443, Duzib084G0463, Duzib084G0480, Duzib084G0693, Duzib084G0902, Duzib084G1028, Duzib093G0003, Duzib116G0268,
Duzib128G0443, Duzib128G0563, Duzib128G1571, Duzib132G0121, Duzib132G0373, Duzib132G0436, Duzib132G0581, Duzib133G0095, Duzib133G0722, Duzib133G0934, Duzib133G0962, Duzib133G1167, Duzib138G0004, Duzib138G0080, Duzib138G0498, Duzib138G0617, Duzib138G0789, Duzib138G0814, Duzib138G1293, Duzib138G1317, Duzib138G1366, Duzib138G1564, Duzib138G1589, Duzib138G1684, Duzib138G1737,
Duzib147G1170, Duzib147G1435, Duzib150G0486, Duzib150G0946, Duzib150G1406, Duzib151G0062, Duzib151G0605, Duzib151G0722, Duzib151G0758, Duzib151G1208, Duzib155G0001, Duzib160G0206, Duzib160G0225, Duzib160G0268, Duzib160G0320, Duzib160G0513, Duzib168G0214, Duzib168G0395, Duzib168G1276, Duzib168G1370, Duzib168G1419, Duzib170G0085, Duzib170G0160, Duzib170G0296, Duzib177G0057,
Duzib177G0517, Duzib177G1079, Duzib187G0246, Duzib187G0366, Duzib187G1186, Duzib187G1424, Duzib187G1658, Duzib187G1739, Duzib187G1897, Duzib192G0130, Duzib192G0162, Duzib192G0306, Duzib192G0631, Duzib192G1030, Duzib192G1067, Duzib205G0982, Duzib205G1025, Duzib205G1113, Duzib205G1177, Duzib205G1284, Duzib205G1325, Duzib205G1370, Duzib205G1751, Duzib205G1928, Duzib211G0385,
Duzib212G0193, Duzib212G0199, Duzib212G0545, Duzib212G0706, Duzib213G0615, Duzib213G0664, Duzib213G0669, Duzib235G0002, Duzib235G1008, Duzib235G1120, Duzib235G1202, Duzib235G1313, Duzib248G0373, Duzib248G0476, Duzib248G0810, Duzib248G1049, Duzib248G1108, Duzib251G0520, Duzib251G0526, Duzib251G0553, Duzib264G0301, Duzib264G1163, Duzib268G0339, Duzib268G0734, Duzib268G0969

Subgroup 2 (83):
Duzib068G0224, Duzib132G0836, Duzib147G0581, Duzib128G0736, Duzib205G1090, Duzib187G0078, Duzib150G0535, Duzib084G0507, Duzib128G0673, Duzib151G0668, Duzib187G0317, Duzib150G1236, Duzib264G1009, Duzib093G0652, Duzib177G0138, Duzib205G0158, Duzib235G0696, Duzib052G0967, Duzib187G0477, Duzib150G0574, Duzib248G0477, Duzib187G0649, Duzib093G0348, Duzib268G1214, Duzib114G0390,
Duzib128G1790, Duzib116G0401, Duzib093G0354, Duzib177G1113, Duzib068G1138, Duzib106G0328, Duzib114G0510, Duzib268G0883, Duzib116G0415, Duzib205G0276, Duzib268G1281, Duzib168G1006, Duzib093G0474, Duzib114G0754, Duzib187G1205, Duzib133G0049, Duzib068G0758, Duzib116G0245, Duzib041G0472, Duzib116G0733, Duzib177G0828, Duzib128G0700, Duzib068G0209, Duzib128G1120, Duzib106G1556,
Duzib187G0111, Duzib205G0443, Duzib093G0350, Duzib147G1624, Duzib150G1270, Duzib205G1123, Duzib187G1519, Duzib068G0150, Duzib192G0434, Duzib093G0484, Duzib205G1937, Duzib084G0666, Duzib128G0233, Duzib084G0416, Duzib168G1048, Duzib128G0578, Duzib150G0870, Duzib264G0033, Duzib138G1929, Duzib041G0297, Duzib205G0449, Duzib168G1803, Duzib116G0895, Duzib168G2255, Duzib177G0701,
Duzib168G2126, Duzib187G0777, Duzib268G0179, Duzib160G0552, Duzib147G0692, Duzib068G0589, Duzib138G1438, Duzib084G0616

Subgroup 3 (34):
Duzib168G1992, Duzib093G0161, Duzib187G0622, Duzib187G1195, Duzib170G0154, Duzib128G1558, Duzib192G1040, Duzib170G0609, Duzib177G1148, Duzib041G0712, Duzib128G0870, Duzib150G0389, Duzib251G0203, Duzib264G0927, Duzib114G0661, Duzib114G0178, Duzib128G1290, Duzib147G0747, Duzib187G0129, Duzib093G1073, Duzib235G1070, Duzib168G0279, Duzib150G0481, Duzib128G2027, Duzib150G0277,
Duzib264G0574, Duzib147G1509, Duzib116G0358, Duzib248G1318, Duzib235G0824, Duzib150G0764, Duzib106G1979, Duzib147G0861, Duzib147G1207

Subgroup 4 (3):
Duzib138G1417, Duzib211G0551, Duzib133G0422

Subgroup 5 (8):
Duzib177G0958, Duzib268G1164, Duzib168G1126, Duzib128G0792, Duzib251G0472, Duzib150G1362, Duzib205G1902, Duzib248G0289

MapMan bin: RNA biosynthesis > transcriptional regulation > AP2/ERF  transcription factor superfamily
Identifier: 15.5.7
Parent bin: RNA biosynthesis > transcriptional regulation
Child terms with annotated genes: RNA biosynthesis > transcriptional regulation > AP2/ERF  transcription factor superfamily > transcription factor (ERF) (125); RNA biosynthesis > transcriptional regulation > AP2/ERF  transcription factor superfamily > transcription factor (DREB) (83); RNA biosynthesis > transcriptional regulation > AP2/ERF  transcription factor superfamily > transcription factor (AP2) (34); RNA biosynthesis > transcriptional regulation > AP2/ERF  transcription factor superfamily > transcription factor (APD1) (3); RNA biosynthesis > transcriptional regulation > AP2/ERF  transcription factor superfamily > transcription factor (AP2-RAV) (8)
